Quorum sensing - Knoellia sp. S7-12
KEGG pathway kno02024
Organism: Knoellia sp. S7-12 (Prokaryotes > Bacteria > Actinomycetota > Knoellia)
Projected from a reference pathway through KEGG orthologs, so not all of it need apply to this organism.
Only part of this genome's gene assignments is listed here.
Class: Cellular Processes > Cellular community - prokaryotes

Quorum sensing (QS) is a regulatory system that allows bacteria to share information about cell density and adjust gene expression accordingly. All QS bacteria produce and release chemical signal molecules called autoinducers (AIs) that increase in concentration as a function of cell density. The most commonly studied AIs belong to one of the following three categories: acylated homoserine lactones, also referred to as AI-1, used by Gram-negative bacteria; peptide signals, used by Gram-positive bacteria; and AI-2, used by both Gram-negative and Gram-positive bacteria. QS can be divided into at least 4 steps: production of AIs by the bacterial cell; release of AIs, either actively or passively, into the surrounding environment; recognition of AIs by specific receptors; and leading to changes in gene regulation once they exceed a threshold concentration. The processes controlled by QS include virulence, competence, conjugation, antibiotic production, motility, sporulation, and biofilm formation.

[Genes]
ribA (V6K52_01765): GTP cyclohydrolase II [K01497; EC 3.5.4.25]
V6K52_05765: ABC transporter ATP-binding protein [K02031]
V6K52_05780: ABC transporter substrate-binding protein [K02035]
secA (V6K52_14305): preprotein translocase subunit SecA [K03070; EC 7.4.2.8]
secE (V6K52_05225): preprotein translocase subunit SecE [K03073]
secG (V6K52_09825): preprotein translocase subunit SecG [K03075]
secY (V6K52_05420): preprotein translocase subunit SecY [K03076]
ffh (V6K52_13540): signal recognition particle subunit SRP54 [K03106; EC 3.6.5.4]
ftsY (V6K52_13575): fused signal recognition particle receptor [K03110]
yajC (V6K52_10865): preprotein translocase subunit YajC [K03210]
yidC (V6K52_19895): YidC/Oxa1 family membrane protein insertase [K03217]
ribD (V6K52_09435): diaminohydroxyphosphoribosylaminopyrimidine deaminase / 5-amino-6-(5-phosphoribosylamino)uracil reductase [K11752; EC 3.5.4.26, 1.1.1.193]
